FGFR4 ligand binding and activation

Organism: Canis familiaris
Source: Reactome R-CFA-190322; GO: fibroblast growth factor receptor signaling pathway (GO:0008543)

Inferred computationally, by protein orthology, from the curated human pathway; names of forms and residue numbers follow that pathway's proteins.

PMID: 7518429, 15467729, 16597617, 1385111

Part of: Signaling by FGFR4
Child pathways:
- betaKlotho-mediated ligand binding

Steps in order:

Step 1. FGFR4 binds to FGF
Inputs: 2 FGFR4-binding FGFs [extracellular region] + HS [extracellular region] + 2 FGFR4 [plasma membrane]
Outputs: FGFR4 homodimer bound to FGF [plasma membrane]
Activated by: HS [extracellular region]
Where:
  FGFR4-binding FGFs = any of FGF1, FGF2(143-288) homologue A0A8I3NHF3, FGF4, FGF6, FGF8-1, FGF9, FGF16, FGF17-1, FGF18, FGF19, FGF20, GalNAc-T178-FGF23(25-251)
  GalNAc-T178-FGF23(25-251): with O-(N-acetylamino)galactosyl-L-threonine at 178
  HS = heparan sulfate
  FGFR4 homodimer bound to FGF = complex of 2 FGFR4-binding FGFs, FGFR4 homodimer, HS
  FGFR4 homodimer = complex of 2 FGFR4
PMID: 24216509, 15863029, 1556106, 16597617
Leads to: step 2

Step 2. Autocatalytic phosphorylation of FGFR4
Inputs: FGFR4 homodimer bound to FGF [plasma membrane] + 10 ATP [cytosol]
Outputs: Activated FGFR4 homodimer [plasma membrane] + 10 ADP [cytosol]
Catalysed by: FGFR4 homodimer bound to FGF [plasma membrane], protein tyrosine kinase activity (EC 2.7.10.2)
Where:
  Activated FGFR4 homodimer = complex of 2 FGFR4-binding FGFs, 2 p-5Y-FGFR4, HS
  p-5Y-FGFR4: with O4'-phospho-L-tyrosine at 643, O4'-phospho-L-tyrosine at 642, O4'-phospho-L-tyrosine at 719, O4'-phospho-L-tyrosine at 754, O4'-phospho-L-tyrosine at 764
PMID: 1379698, 8622701, 1656221, 11294897
Leads on, in another pathway, to: Activated FGFR4 binds FRS3 (in FRS-mediated FGFR4 signaling); Activated FGFR4 binds SHC1 (in SHC-mediated cascade:FGFR4); Activated FGFR4 binds FRS2 (in FRS-mediated FGFR4 signaling); Activated FGFR4 binds PLCG1 (in Phospholipase C-mediated cascade; FGFR4)

Genes (sub-pathways included) (14): A0A8I3NHF3, FGF1, FGF16, FGF17, FGF18, FGF19, FGF20, FGF23, FGF4, FGF6, FGF8, FGF9, FGFR4, KLB